A KEGG organism pathway
Organism: Drosophila pseudoobscura (Eukaryotes > Animals > Insects > Diptera)
Derived from the reference map by orthology, which does not show that the pathway is active here.

Interactions and regulation (reference wiring, genes placed by orthology)
* fj inhibits ds.
* ds binds ft.
* ft indirectly inhibits dachs.
* dco activates ft by phosphorylation.
* lft activates ft.
* l(2)gl inhibits aPKC.
* Gug binds ft.
* app indirectly activates dachs.
* fj activates ft.

Genes
* lft (117183915): protein limb expression 1 homolog isoform X1 [K16673]
* fj (4804788): extracellular serine/threonine protein kinase four-jointed [K16674]
* ds (6903152): protein dachsous [K16507]
* ft (4817792): cadherin-related tumor suppressor [K16669]
* dco (4800333): discs overgrown protein kinase [K08960; EC 2.7.11.1]
* Gug (4813137): arginine-glutamic acid dipeptide repeats protein isoform X6 [K05628]
* app (4813857): palmitoyltransferase app isoform X2 [K16675; EC 2.3.1.225]
* dachs (6903380): myosin-G heavy chain isoform X1 [K16677]
* l(2)gl (4817731): protein lethal(2) giant larvae [K06094]
* aPKC (4804990): atypical protein kinase [K06069; EC 2.7.11.13]

This pathway is Hippo signaling pathway - fly - Drosophila pseudoobscura.
KEGG pathway dpo04391
Class: Environmental Information Processing > Signal transduction
